(R)-pantothenate biosynthesis in Nitrospina gracilis 3/211

Class: Cofactor biosynthesis. Proteins placed by automatic annotation (unreviewed entries).

Sub-pathway: (R)-pantoate from 3-methyl-2-oxobutanoate
Step 1 of 2: 3-methyl-2-oxobutanoate hydroxymethyltransferase (EC 2.1.2.11). Genes: panB (NITGR_590021, M1Z094)
  (6R)-5,10-methylene-5,6,7,8-tetrahydrofolate + 3-methyl-2-oxobutanoate + H2O = 2-dehydropantoate + (6S)-5,6,7,8-tetrahydrofolate [RHEA:11824]
Step 2 of 2: 2-dehydropantoate 2-reductase (EC 1.1.1.169). Genes: NITGR_190057 (M1Z9T1)
  (R)-pantoate + NADP(+) = 2-dehydropantoate + NADPH + H(+) [RHEA:16233]

Sub-pathway: beta-alanine from L-aspartate
Step 1 of 1: aspartate 1-decarboxylase (EC 4.1.1.11). Genes: panD (NITGR_590019, M1ZCP6)
  L-aspartate + H(+) = beta-alanine + CO2 [RHEA:19497]

Sub-pathway: (R)-pantothenate from (R)-pantoate and beta-alanine
Step 1 of 1: pantoate--beta-alanine ligase (AMP-forming) (EC 6.3.2.1). Genes: panC (NITGR_590020, M1Z0V4)
  (R)-pantoate + beta-alanine + ATP = (R)-pantothenate + AMP + diphosphate + H(+) [RHEA:10912]
